Organism: Gossypium hirsutum
Source: MapMan bin assignment (PLAZA 5.0)

Genes assigned to this bin (11):
Gohir.A11G098800, Gohir.A12G238700, Gohir.D12G239800, Gohir.D12G117100, Gohir.D11G103366, Gohir.D08G124100, Gohir.A12G113600, Gohir.1Z049397, Gohir.D07G141300, Gohir.A07G136200, Gohir.A08G110800

MapMan bin: Lipid metabolism > sphingolipid biosynthesis > serine C-palmitoyltransferase regulator (ORM)
Identifier: 5.4.2
Parent bin: Lipid metabolism > sphingolipid biosynthesis
